L-arginine biosynthesis in Cycloclasticus zancles 78-ME

Class: Amino-acid biosynthesis. Proteins placed by automatic annotation (unreviewed entries).

Sub-pathway: N(2)-acetyl-L-ornithine from L-glutamate
Step 1 of 4: amino-acid N-acetyltransferase (EC 2.3.1.1). Genes: argA (CYCME_2389, S5TAT0)
  L-glutamate + acetyl-CoA = N-acetyl-L-glutamate + CoA + H(+) [RHEA:24292]
Step 1 of 4: amino-acid N-acetyltransferase (EC 2.3.1.1); glutamate N-acetyltransferase (EC 2.3.1.35). Genes: argJ (CYCME_2272, S5TAE8)
  L-glutamate + acetyl-CoA = N-acetyl-L-glutamate + CoA + H(+) [RHEA:24292]
  N(2)-acetyl-L-ornithine + L-glutamate = N-acetyl-L-glutamate + L-ornithine [RHEA:15349]
Step 2 of 4: acetylglutamate kinase (EC 2.7.2.8). Genes: argB (CYCME_0530, S5T4Z0)
  N-acetyl-L-glutamate + ATP = N-acetyl-L-glutamyl 5-phosphate + ADP [RHEA:14629]
Step 3 of 4: N-acetyl-gamma-glutamyl-phosphate reductase (EC 1.2.1.38). Genes: argC (CYCME_2419, S5TAW4)
  N-acetyl-L-glutamate 5-semialdehyde + phosphate + NADP(+) = N-acetyl-L-glutamyl 5-phosphate + NADPH + H(+) [RHEA:21588]
Step 4 of 4: acetylornithine transaminase (EC 2.6.1.11). Genes: argD (CYCME_2384, S5TAS1)
  N(2)-acetyl-L-ornithine + 2-oxoglutarate = N-acetyl-L-glutamate 5-semialdehyde + L-glutamate [RHEA:18049]

Sub-pathway: carbamoyl phosphate from bicarbonate
Step 1 of 1: carbamoyl-phosphate synthase (glutamine-hydrolyzing) (EC 6.3.5.5). Genes: carA (CYCME_1008, S5T6D8)
  hydrogencarbonate + L-glutamine + 2 ATP + H2O = carbamoyl phosphate + L-glutamate + 2 ADP + phosphate + 2 H(+) [RHEA:18633]
  L-glutamine + H2O = L-glutamate + NH4(+) [RHEA:15889]
Step 1 of 1: carbamoyl-phosphate synthase (glutamine-hydrolyzing) (EC 6.3.5.5); carbamoyl-phosphate synthase (ammonia) (EC 6.3.4.16). Genes: carB (CYCME_1009, S5TEW2)
  hydrogencarbonate + L-glutamine + 2 ATP + H2O = carbamoyl phosphate + L-glutamate + 2 ADP + phosphate + 2 H(+) [RHEA:18633]
  hydrogencarbonate + NH4(+) + 2 ATP = carbamoyl phosphate + 2 ADP + phosphate + 2 H(+) [RHEA:18029]

Sub-pathway: L-arginine from L-ornithine and carbamoyl phosphate
Step 2 of 3: argininosuccinate synthase (EC 6.3.4.5). Genes: argG (CYCME_0537, S5TV26)
  L-citrulline + L-aspartate + ATP = 2-(N(omega)-L-arginino)succinate + AMP + diphosphate + H(+) [RHEA:10932]
Step 3 of 3: argininosuccinate lyase (EC 4.3.2.1). Genes: argH (CYCME_0345, S5TD10)
  2-(N(omega)-L-arginino)succinate = fumarate + L-arginine [RHEA:24020]
